L-asparagine biosynthesis in Capnocytophaga canimorsus Cc5

Class: Amino-acid biosynthesis. Proteins placed by automatic annotation (unreviewed entries).

Sub-pathway: L-asparagine from L-aspartate (ammonia route)
Step 1 of 1: aspartate--ammonia ligase (EC 6.3.1.1). Genes: asnA (Ccan_13820, F9YQ79)
  L-aspartate + NH4(+) + ATP = L-asparagine + AMP + diphosphate + H(+) [RHEA:11372]
